L-serine biosynthesis in Actinomadura rudentiformis

Class: Amino-acid biosynthesis. Proteins placed by automatic annotation (unreviewed entries).

Sub-pathway: L-serine from 3-phospho-D-glycerate
Step 1 of 3: phosphoglycerate dehydrogenase (EC 1.1.1.95); 2-oxoglutarate reductase (EC 1.1.1.399). Genes: F8566_38360 (A0A6H9YNW9)
  (2R)-3-phosphoglycerate + NAD(+) = 3-phosphooxypyruvate + NADH + H(+) [RHEA:12641]
  (R)-2-hydroxyglutarate + NAD(+) = 2-oxoglutarate + NADH + H(+) [RHEA:49612]
Step 2 of 3: phosphoserine transaminase (EC 2.6.1.52). Genes: serC (F8566_38970, A0A6H9YHZ7)
  O-phospho-L-serine + 2-oxoglutarate = 3-phosphooxypyruvate + L-glutamate [RHEA:14329]
  4-(phosphooxy)-L-threonine + 2-oxoglutarate = (R)-3-hydroxy-2-oxo-4-phosphooxybutanoate + L-glutamate [RHEA:16573]
Step 3 of 3: phosphoserine phosphatase (EC 3.1.3.3). Genes: serB (F8566_08755, A0A6H9YS73)
  O-phospho-L-serine + H2O = L-serine + phosphate [RHEA:21208]
  O-phospho-D-serine + H2O = D-serine + phosphate [RHEA:24873]
